MapMan bin: Amino acid metabolism > biosynthesis > aspartate family > aspartate-derived amino acids > methionine > salvage pathway > methylthioribose kinase (MTK)
Species: Marchantia polymorpha
Database: MapMan bin assignment (PLAZA 5.0)
Identifier: 4.1.2.2.6.4.2
Parent bin: Amino acid metabolism > biosynthesis > aspartate family > aspartate-derived amino acids > methionine > salvage pathway

Genes assigned to this bin (1):
- Mapoly0029s0020
